Organism: Sphingobacterium spiritivorum ATCC 33861. Proteins placed by automatic annotation (unreviewed entries).

Sub-pathway: heme O from protoheme
Step 1 of 1: heme o synthase (EC 2.5.1.141). Genes: cyoE (HMPREF0766_10253, D7VGY4)
  heme b + (2E,6E)-farnesyl diphosphate + H2O = Fe(II)-heme o + diphosphate [RHEA:28070]

Pathway: heme O biosynthesis (porphyrin-containing compound metabolism) in Sphingobacterium spiritivorum ATCC 33861.
